Glycerol degradation via glycerol kinase pathway in Ascobolus immersus RN42

Class: Polyol metabolism. Proteins placed by automatic annotation (unreviewed entries).

Other members. Genes: BJ508DRAFT_325078 (A0A3N4IE06)
